Organism: Rattus norvegicus (translated from human by orthology)

Regulation collected from pathway and interaction resources:
Akt1 (RAC-alpha serine/threonine-protein kinase) activates [this gene product] [ACSN, Wang; PMID 10722653, 10949026, 11715018, 11756412, 11923280, 15169778, 15808505, 16697215, 17052453, 17680028, 18372248, 18570873, 18636226, 20138985, 20214616, 20398329, 20832730, 9812896]
Tp53 (Cellular tumor antigen p53) activates [this gene product] [ACSN, HINT, IntAct, Lit-BM-17, SPIKE, Wang; PMID 20066118, 20182602, 20457558, 21340684, 6396087, 14517281, 20206173, 21625211, 28640363, 32501690, 11896572, 17546054, 18431400]
Raf1 activates [this gene product] [HINT, IntAct, Lit-BM-17, SPIKE, Wang; PMID 20679480, 23808890, 25852190, 26578655, 37252362, 37676236, 11697890, 15778465, 35044719, 36931259, 16041367, 16093354]
Abl1 acts on [this gene product] [HPRD, IntAct, PhosphoPoint, SPIKE; PMID 15696159, 36931259, 17145710]
Mark3 acts on [this gene product] [HPRD, IntAct, PhosphoPoint, SPIKE; PMID 16189514, 15778465, 36931259]
Ywhaz (14-3-3 protein zeta/delta) activates [this gene product] [HINT, InnateDB, IntAct, SPIKE, Wang; PMID 15161933, 33961781, 23840115]
Cdk1 (Cyclin-dependent kinase 1) acts on [this gene product] [HPRD, PhosphoPoint, SPIKE, Wang; PMID 10524633, 16189514]
F7EW79 inhibits [this gene product] [HINT, Wang; PMID 34047554, 37350830]
Map3k5 acts on [this gene product] [HPRD, PhosphoPoint, SPIKE; PMID 15023544, 17145710]
Plk4 (Serine/threonine-protein kinase PLK4) acts on [this gene product] [HPRD, InnateDB, IntAct, PhosphoPoint, SPIKE; PMID 16189514, 36931259]
Trim25 inhibits (majority of sources) or activates [this gene product] [HPRD, SIGNOR, SPIKE, Wang; PMID 12075357, 16189514]
Ywhag (14-3-3 protein gamma) activates [this gene product] [DOMINO, HPRD, IntAct, SPIKE, Wang; PMID 15778465, 15324660]
A0A8I5ZSP3 activates [this gene product] [IntAct, Wang; PMID 36931259]
Bcr (Breakpoint cluster region protein) acts on [this gene product] [HPRD, PhosphoPoint; PMID 16045749]
D4A5V8 inhibits [this gene product] [ACSN, SIGNOR, iPTMnet; PMID 15071501]
Mapk8 inhibits [this gene product] [ACSN, Kinexus, PhosphoNetworks, PhosphoSite, SIGNOR, iPTMnet, phosphoELM; PMID 15071501]
Ywhaq (14-3-3 protein theta) activates [this gene product] [InnateDB, Wang; PMID 21827211]
Signalling regulators without a cited paper, each activates [this gene product]: A0A0G2K2B8, A0A8I6AVF8, A0A8I6GCP2, A6IUK8, Csnk1d, Csnk1e, Csnk1g1, Csnk1g2, Csnk1g3, Ep300, Hras, Nras, Ppp2ca, Ppp2cal1, Ppp2r1a, Prkca, Smurf1, Ywhab, Zfp385a [Wang]
Signalling regulators without a cited paper, each acts on [this gene product]: A6J4J4 [SPIKE]
Signalling regulators without a cited paper, each inhibits [this gene product]: Mapk1, Mapk3, Ppp2r2b [Wang]
Tp53 (Cellular tumor antigen p53) induces transcription of [this gene product] [DoRothEA-A, DoRothEA-reviews, ExTRI, HTRI, HTRIdb, KEGG, RegNetwork, TRED, TRRUST, DoRothEA confidence A; PMID 10101800, 12447694, 12640112, 17361185, 17404570, 18281511, 22427654]
Tp63 (Tumor protein 63) induces transcription of [this gene product] [ARACNe-GTEx, DoRothEA-A, ExTRI, HTRI, HTRIdb, JASPAR, NTNU.Curated, ReMap, DoRothEA confidence A; PMID 12640112, 17404570]
Ctnnb1 induces transcription of [this gene product] [TFactS; PMID 12782598]
Esr2 regulates transcription of [this gene product] [PAZAR; PMID 21235772]
Yap1 (Transcriptional coactivator YAP1) induces transcription of [this gene product] [IntAct; PMID 25670079]
Binding partners, no direction known: A0A8I5ZS13 [HINT, IntAct, SPIKE; PMID 18339811, 23752268, 15778465]; A0A8I6GCB5 [HPRD, SPIKE; PMID 11574543]; A0A8J8XB26 [IntAct, SPIKE; PMID 15778465, 36931259]; A6HPZ0 [HINT, IntAct, SPIKE; PMID 37252362, 15778465, 36931259]; A6HQC8 [DOMINO, HINT, HPRD, IntAct, SPIKE; PMID 15173315, 16672277, 36931259]; A6J2Q3 [IntAct, SPIKE; PMID 15778465, 36931259]; A6J9I7 [HPRD, SPIKE; PMID 11886850, 16189514]; A6JB34 [HPRD, SPIKE; PMID 11574543]; A6JUT7 [HPRD, SPIKE; PMID 16189514]; A6KK58 [HINT, SPIKE; PMID 29476007, 15778465]; Ablim1 [IntAct, SPIKE; PMID 15778465, 36931259]; Arhgef16 [IntAct, SPIKE; PMID 15778465, 36931259]; Bad [HINT, HPRD, IntAct, Lit-BM-17, SPIKE; PMID 11697890, 20005908, 20179209, 33961781, 36931259, 16189514, 21988832]; Cdkn1b [HINT, InnateDB; PMID 14504289]; Chst1 [HPRD, SPIKE; PMID 16189514]; Cop1 [HINT, IntAct; PMID 20843328, 21625211]; Egfr [HINT, HPRD, InnateDB, IntAct, Lit-BM-17, SPIKE; PMID 15657067, 16799092, 24658140, 25402006, 31980649, 24189400, 17145710]; Eif2s1 [HPRD, Lit-BM-17; PMID 17361185]; Entrep1 [HPRD, SPIKE; PMID 16189514]; Foxo1 [HINT, Wang; PMID 31308176, 37252362]; Gan [IntAct, SPIKE; PMID 15778465, 36931259]; Gprin2 [HPRD, SPIKE; PMID 16189514, 15778465]; Hdac4 [HINT, IntAct, Lit-BM-17, SPIKE; PMID 16767219, 23752268, 15778465, 36931259]; Hdac5 [HINT, HPRD, Lit-BM-17; PMID 15367659, 15923258, 23752268]; Hnrnpd [DOMINO, HPRD, IntAct, SPIKE; PMID 16902409, 17145710]; Kcnk9 [HINT, HPRD; PMID 12433946, 23601647, 30025189]; Kiaa0930 [IntAct, SPIKE; PMID 15778465, 36931259]; Klc2 [IntAct, SPIKE; PMID 15778465, 36931259]; Lrrk2 [HINT, IntAct; PMID 24510904, 28202711]; Mdm4 [HINT, HPRD, SPIKE; PMID 16511572, 35286747]
Binding partners, no direction known: Nr3c1 [HPRD, SPIKE; PMID 12730237, 16189514]; Ntaq1 [HPRD, HuRI, IntAct, SPIKE; PMID 16189514, 32296183, 17145710]; Pak4 [IntAct, SPIKE; PMID 15778465, 36931259]; Pkp2 [IntAct, SPIKE; PMID 15778465, 36931259]; Plekhf2 [HPRD, SPIKE; PMID 16189514]; Ppfibp1 [IntAct, SPIKE; PMID 15778465, 36931259]; Reps2 [DOMINO, Lit-BM-17; PMID 18647389]; Rnd3 [HINT, SPIKE; PMID 36926879, 37130519, 15778465]; Samd4a [IntAct, SPIKE; PMID 15778465, 36931259]; [this gene product] [DOMINO, HINT, HuRI, IntAct, Lit-BM-17; PMID 15778465, 15731107, 15857576, 26103986, 26537010, 26578655, 28089448, 28931924, 29722962, 31308176, 32142251, 32294469, 32633081, 34427424, 35286747, 37797010, 32296183, 36931259]; Tbl3 [HPRD, SPIKE; PMID 16189514]; Tsc2 [HPRD, SPIKE; PMID 12364343, 12438239]; Wee1 [IntAct, SPIKE; PMID 15778465, 36931259]

Target: Sfnl1
Identifier: Q5EBB0